Organism: Flagellimonas eckloniae. Proteins placed by automatic annotation (unreviewed entries).

Member: nitrite reductase (cytochrome; ammonia-forming) (EC 1.7.2.2). Genes: nrfA (AAY42_01025, A0A0Q1DIU8)
  6 Fe(III)-[cytochrome c] + NH4(+) + 2 H2O = 6 Fe(II)-[cytochrome c] + nitrite + 8 H(+) [RHEA:13089]
Other members. Genes: AAY42_10520 (A0A0Q1DMN5)

Pathway: nitrate reduction (assimilation) (nitrogen metabolism) in Flagellimonas eckloniae.
